Organism: Alternaria alternata. Proteins placed by automatic annotation (unreviewed entries).

Sub-pathway: CO(2) and NH(3) from urea (urease route)
Step 1 of 1: urease (EC 3.5.1.5). Genes: CC77DRAFT_408401 (A0A177D8A0)
  urea + 2 H2O + H(+) = hydrogencarbonate + 2 NH4(+) [RHEA:20557]

Pathway: urea degradation (nitrogen metabolism) in Alternaria alternata.
